Exchange and demand reactions in Photobacterium phosphoreum
Subsystem of Photobacterium_phosphoreum_A12_bc58__testmultiplegenomes.RAST.fbamodel (TheMEMOLab/SalmonMicrobialGenomeAtlas_SMGA), a genome-scale metabolic model of Photobacterium phosphoreum. It holds 129 reactions.

Boundary reactions, extracellular_0, both ways: H+; Fumarate; Galactose; Succinate; 4-Hydroxybenzoate; L-methionine R-oxide; Pb; PPi; Putrescine; Salicin; L-Proline; Na+; Cd2+; Cbl; L-Lysine; Cadaverine; GLUM; D-Fructose; L-Glutamate; Urea; Ca2+; Cu2+; Glycerol-3-phosphate; L-Arabinose; D-Mannitol; L-Leucine; Cys-Gly; NH3; L-Arginine; Ornithine; Ni2+; Maltose; K+; Nicotinamide ribonucleotide; Glycerol; Phosphate; D-glucose-6-phosphate; L-Methionine; Zn2+; Palmitate; D-Glucose; Deoxycytidine; Sucrose; L-Isoleucine; Melibiose; Dulcose; GABA; Spermidine; L-Serine; PAN; Carnitine; Xylose; Acetate; D-Methionine; L-Aspartate; N-Acetyl-D-glucosamine; L-Alanine; Gly-Cys; Ursin; XAN; Phenylpropanoate; Amylotriose; Citrate; fe3; Sorbitol; Heme; D-Alanine; Mg; L-Malate; D-Mannose; Fe2+; L-Lactate; BET; L-Tryptophan; Formate; Sulfate; Myristic acid; Mn2+; Co2+; L-Methionine S-oxide; 2-Oxoglutarate; Hg2+; Fe(III)dicitrate; TRHL; D-Ribose; HYXN; Maltohexaose; L-Tyrosine; O2; Vitamin B12; Choline; L-Valine; Uracil; ocdca; Methanol; Thiamin; L-Fucose 1-phosphate; CELB; D-mannose-6-phosphate; tungstate; Ciliatine; Chitobiose; Calomide; Ala-Ala; N-Acetylmuramate; Cl-; Oxalate; Enterobactin; Fe-enterochlin; CO2; Methane; H2; H2O; L-Threonine; Glycine; Niacin; L-Histidine; L-Glutamine; L-Cysteine; S-Adenosyl-L-methionine; BIOT; L-Asparagine; Folate; Pyridoxal; Riboflavin; L-Phenylalanine.
Boundary reactions, cytosol_0, both ways: 4-5-dihydroxy-2-3-pentanedione; S-Adenosyl-4-methylthio-2-oxobutanoate; Biomass.